Organism: Sediminispirochaeta smaragdinae DSM 11293, genome GCF_000143985.1 (Spirochaetota); 1 of 4 orthologous groups of one pathway present.

- TamB, Autotransporter translocation and assembly protein TamB (COG2911): SPIRS_RS10215 (WP_013254607.1, 1427 aa)
Not found in this genome: FhaC (COG2831), Hia (COG5295), EstA (COG5571)

Pathway or system: Type V secretion system.
